Organism: Actinomadura rubteroloni. Proteins placed by automatic annotation (unreviewed entries).

Sub-pathway: 5-aminolevulinate from L-glutamyl-tRNA(Glu)
Step 1 of 2: glutamyl-tRNA reductase (EC 1.2.1.70). Genes: hemA (BTM25_42070, A0A2P4UKP4)
  (S)-4-amino-5-oxopentanoate + tRNA(Glu) + NADP(+) = L-glutamyl-tRNA(Glu) + NADPH + H(+) [RHEA:12344]
Step 2 of 2: glutamate-1-semialdehyde 2,1-aminomutase (EC 5.4.3.8). Genes: hemL2 (BTM25_42010, A0A2P4UKG7)
  (S)-4-amino-5-oxopentanoate = 5-aminolevulinate [RHEA:14265]

Sub-pathway: coproporphyrinogen-III from 5-aminolevulinate
Step 1 of 4: porphobilinogen synthase (EC 4.2.1.24). Genes: hemB (BTM25_42040, A0A2P4UKK8)
  2 5-aminolevulinate = porphobilinogen + 2 H2O + H(+) [RHEA:24064]
Step 4 of 4: uroporphyrinogen decarboxylase (EC 4.1.1.37). Genes: hemE (BTM25_51430, A0A2P4UD18)
  uroporphyrinogen III + 4 H(+) = coproporphyrinogen III + 4 CO2 [RHEA:19865]

Pathway: protoporphyrin-IX biosynthesis (porphyrin-containing compound metabolism) in Actinomadura rubteroloni.
